MapMan bin: RNA processing > pre-mRNA splicing > U2-type-intron-specific major spliceosome > U4/U6 U5 small nuclear ribonucleoprotein particle (snRNP) > protein factor (SNU23)
Species: Brassica napus
Database: MapMan bin assignment (PLAZA 5.0)
Identifier: 16.2.1.5.2
Parent bin: RNA processing > pre-mRNA splicing > U2-type-intron-specific major spliceosome > U4/U6 U5 small nuclear ribonucleoprotein particle (snRNP)

Genes assigned to this bin (1):
- C05p61480
